Nucleotide metabolism > purines > salvage pathway > hypoxanthine/guanine phosphoribosyltransferase
Chenopodium quinoa, MapMan bin assignment (PLAZA 5.0)

Identifier: 6.1.3.2
Parent bin: Nucleotide metabolism > purines > salvage pathway

Genes assigned to this bin (2):
- LOC110704175 (hypoxanthine-guanine phosphoribosyltransferase-like)
- AUR62026618
